MapMan bin: Protein biosynthesis > ribosome biogenesis > small ribosomal subunit (SSU) > SSU proteome > component RPS7
Species: Avicennia marina
Database: MapMan bin assignment (PLAZA 5.0)
Identifier: 17.1.3.1.8
Parent bin: Protein biosynthesis > ribosome biogenesis > small ribosomal subunit (SSU) > SSU proteome

Genes assigned to this bin (3):
- MSTRG.15297
- MSTRG.23576
- MSTRG.3569
